Organism: Chryseobacterium oncorhynchi. Proteins placed by automatic annotation (unreviewed entries).

Sub-pathway: thiamine phosphate from 4-amino-2-methyl-5-diphosphomethylpyrimidine and 4-methyl-5-(2-phosphoethyl)-thiazole
Step 1 of 1: thiamine phosphate synthase (EC 2.5.1.3). Genes: thiE (C1638_018485, A0A316WQB9)
  4-methyl-5-(2-phosphooxyethyl)-thiazole + 4-amino-2-methyl-5-(diphosphooxymethyl)pyrimidine + H(+) = thiamine phosphate + diphosphate [RHEA:22328]
  2-[(2R,5Z)-2-carboxy-4-methylthiazol-5(2H)-ylidene]ethyl phosphate + 4-amino-2-methyl-5-(diphosphooxymethyl)pyrimidine + 2 H(+) = thiamine phosphate + CO2 + diphosphate [RHEA:47844]
  2-(2-carboxy-4-methylthiazol-5-yl)ethyl phosphate + 4-amino-2-methyl-5-(diphosphooxymethyl)pyrimidine + 2 H(+) = thiamine phosphate + CO2 + diphosphate [RHEA:47848]

Sub-pathway: thiamine diphosphate from thiamine phosphate
Step 1 of 1: thiamine-phosphate kinase (EC 2.7.4.16). Genes: thiL (C1638_011285, A0A316WXG7)
  thiamine phosphate + ATP = thiamine diphosphate + ADP [RHEA:15913]

Not placed at a step:
Member: phosphomethylpyrimidine synthase (EC 4.1.99.17). Genes: thiC (C1638_018470, A0A316WIX5)
  5-amino-1-(5-phospho-beta-D-ribosyl)imidazole + S-adenosyl-L-methionine = 4-amino-2-methyl-5-(phosphooxymethyl)pyrimidine + CO + 5'-deoxyadenosine + formate + L-methionine + 3 H(+) [RHEA:24840]
Member: thiazole synthase (EC 2.8.1.10). Genes: thiG (C1638_018490, A0A316WJS3)
  [ThiS sulfur-carrier protein]-C-terminal-Gly-aminoethanethioate + 2-iminoacetate + 1-deoxy-D-xylulose 5-phosphate = [ThiS sulfur-carrier protein]-C-terminal Gly-Gly + 2-[(2R,5Z)-2-carboxy-4-methylthiazol-5(2H)-ylidene]ethyl phosphate + 2 H2O + H(+) [RHEA:26297]

Pathway: thiamine diphosphate biosynthesis (cofactor biosynthesis) in Chryseobacterium oncorhynchi.
